Organism: Eucalyptus grandis
Source: MapMan bin assignment (PLAZA 5.0)

Genes assigned to this bin (1):
- LOC104456308 (fanconi-associated nuclease 1 homolog)

MapMan bin: Cell cycle organisation > mitosis and meiosis > meiotic recombination > meiotic crossover > class II interference-insensitive crossover pathway > MUS81-independent pathway > endonuclease (FAN1)
Identifier: 13.3.5.5.2.2.1
Parent bin: Cell cycle organisation > mitosis and meiosis > meiotic recombination > meiotic crossover > class II interference-insensitive crossover pathway > MUS81-independent pathway
